A KEGG organism pathway
Organism: Arthrobacter woluwensis (Prokaryotes > Bacteria > Actinomycetota > Arthrobacter)
The steps and any description are KEGG's general ones. This genome's genes are matched to them by orthology.
Only part of this genome's gene assignments is listed here.

Reactions:
  1,2-Diacyl-sn-glycerol => Phosphatidate. ATP + 1,2-Diacyl-sn-glycerol <=> ADP + Phosphatidate (R02240, EC 2.7.1.107). Catalysed by diacylglycerol kinase (ATP): G8758_08735.
  sn-Glycerol 3-phosphate <=> Glycerone phosphate. sn-Glycerol 3-phosphate + NAD+ <=> Glycerone phosphate + NADH + H+ (R00842, EC 1.1.1.94). Catalysed by glycerol-3-phosphate dehydrogenase (NAD(P)+): G8758_07660.
  sn-Glycerol 3-phosphate <=> Glycerone phosphate. sn-Glycerol 3-phosphate + NADP+ <=> Glycerone phosphate + NADPH + H+ (R00844, EC 1.1.1.94). Catalysed by glycerol-3-phosphate dehydrogenase (NAD(P)+): G8758_07660.
  sn-Glycerol 3-phosphate => CDP-glycerol. CTP + sn-Glycerol 3-phosphate <=> Diphosphate + CDP-glycerol (R00856, EC 2.7.7.39). Catalysed by glycerol-3-phosphate cytidylyltransferase: G8758_01620.
  CDP-diacylglycerol => Phosphatidylglycerophosphate. CDP-diacylglycerol + sn-Glycerol 3-phosphate <=> CMP + Phosphatidylglycerophosphate (R01801, EC 2.7.8.5). Catalysed by CDP-diacylglycerol---glycerol-3-phosphate 3-phosphatidyltransferase: pgsA (G8758_02730).
  CDP-diacylglycerol + Phosphatidylglycerol => Cardiolipin. Phosphatidylglycerol + CDP-diacylglycerol <=> Cardiolipin + CMP (R02030, EC 2.7.8.41). Catalysed by cardiolipin synthase (CMP-forming): G8758_02285.
  Phosphatidylglycerol => Cardiolipin. 2 Phosphatidylglycerol <=> Cardiolipin + Glycerol (R07390, EC 2.7.8.-). Catalysed by cardiolipin synthase A/B: cls (G8758_12575).

Name of this pathway: Glycerophospholipid metabolism - Arthrobacter woluwensis
KEGG pathway aww00564
Class: Metabolism > Lipid metabolism
